Organism: Solanum lycopersicum
Source: MapMan bin assignment (MapMan store resource 539)

Genes assigned to this bin (39):
GLK1, LOC101243626, LOC101243935, LOC101244920, LOC101245957, LOC101245990, LOC101251632, LOC101251768, LOC101255369, LOC101255580, LOC101255761, LOC101256236, LOC101257079, LOC101257428, LOC101257437, LOC101257914, LOC101259259, LOC101261766, LOC101261945, LOC101262095, LOC101262816, LOC101263023, LOC101263547, LOC101263818, LOC101265660,
LOC101267682, LOC104645796, Solyc02g080730, Solyc02g080740, Solyc02g090400, Solyc04g050070, Solyc04g079600, Solyc05g007890, Solyc06g051060, Solyc06g066340, Solyc08g076010, Solyc09g005030, Solyc09g005370, Solyc11g011770

MapMan bin: RNA biosynthesis > transcriptional regulation > MYB  transcription factor superfamily > transcription factor (GARP)
Identifier: 15.5.2.3
Parent bin: RNA biosynthesis > transcriptional regulation > MYB  transcription factor superfamily
